Organism: Brucella melitensis bv. 1 16M, genome GCF_000007125.1 (Alphaproteobacteria); 3 of 10 orthologous groups of one pathway present.

- AcoB, Pyruvate/2-oxoglutarate/acetoin dehydrogenase complex, dehydrogenase (E1) component, beta subunit (COG0022; EC 1.2.4.1): BME_RS04270 (WP_002967701.1, 461 aa), BME_RS10480 (WP_002966547.1, 729 aa), BME_RS11250 (WP_004682552.1, 725 aa), BME_RS13845 (WP_004681858.1, 337 aa)
  N(6)-[(R)-lipoyl]-L-lysyl-[protein] + pyruvate + H(+) = N(6)-[(R)-S(8)-acetyldihydrolipoyl]-L-lysyl-[protein] + CO2
- AceF, Pyruvate/2-oxoglutarate dehydrogenase complex, dihydrolipoamide acyltransferase (E2) component (COG0508; EC 2.3.1.12): BME_RS00665 (WP_004684455.1, 408 aa), BME_RS04275 (WP_004683839.1, 447 aa), BME_RS10475 (WP_004681176.1, 421 aa), BME_RS11260 (WP_002967386.1, 428 aa), BME_RS13840 (WP_004681859.1, 431 aa)
  N(6)-[(R)-dihydrolipoyl]-L-lysyl-[protein] + acetyl-CoA = N(6)-[(R)-S(8)-acetyldihydrolipoyl]-L-lysyl-[protein] + CoA
- AcoA, TPP-dependent pyruvate or acetoin dehydrogenase subunit alpha (COG1071; EC 1.2.4.1): BME_RS04265 (WP_004683840.1, 346 aa), BME_RS10480 (WP_002966547.1, 729 aa), BME_RS11250 (WP_004682552.1, 725 aa), BME_RS13850 (WP_002966107.1, 410 aa)
  N(6)-[(R)-lipoyl]-L-lysyl-[protein] + pyruvate + H(+) = N(6)-[(R)-S(8)-acetyldihydrolipoyl]-L-lysyl-[protein] + CO2
Not found in this genome: PorA (COG0674), PorB (COG1013), PorG (COG1014), PorD (COG1144), PflD (COG1882), AceE (COG2609), PDC1 (COG3961)

Pathway or system: Pyruvate oxidation.
